One subsystem of EMBL GEMs Roseovarius atlanticus R12B, a genome-scale metabolic model of Roseovarius atlanticus R12B: 109 reactions and 47 genes.
The model file names no subsystems; reactions are grouped by the subsystem or pathway that their identifiers have in BiGG, VMH, KEGG or MetaCyc, so a group may be only a fragment of its pathway.

1. 3-oxoacyl-[acyl-carrier-protein] reductase (n-C4:0), EC 1.1.1.100
   Acetoacetyl-ACP + H+ + NADPH <-> (3R)-3-Hydroxyacyl-[acyl-carrier protein] + NADP+  (cytosol)
   Genes: WP_057789302.1 or WP_057790920.1 or WP_057794167.1 or WP_057795837.1 or WP_057796745.1 or WP_057796785.1

2. 3-hydroxyacyl-[acyl-carrier-protein] dehydratase (n-C4:0), EC 4.2.1.58
   (3R)-3-Hydroxyacyl-[acyl-carrier protein] -> But-2-enoyl-[acyl-carrier protein] + H2O  (cytosol)
   Genes: WP_057789197.1 or WP_057795913.1

3. Enoyl-[acyl-carrier-protein] reductase (NADH) (n-C4:0), EC 2.3.1.-
   But-2-enoyl-[acyl-carrier protein] + H+ + NADH -> Butyryl-ACP (n-C4:0ACP) + NAD+  (cytosol)
   Genes: WP_057793849.1

4. 3-oxoacyl-[acyl-carrier-protein] synthase (n-C6:0), EC 2.3.1.86
   Butyryl-ACP (n-C4:0ACP) + H+ + Malonyl-[acyl-carrier protein] -> 3-Oxohexanoyl-[acyl-carrier protein] + Acyl carrier protein + CO2  (cytosol)
   Genes: WP_057789252.1 or WP_057789465.1 or WP_057792210.1 or WP_057794155.1 or WP_057795905.1

5. 3-oxoacyl-[acyl-carrier-protein] reductase (n-C6:0), EC 2.3.1.86
   3-Oxohexanoyl-[acyl-carrier protein] + H+ + NADPH <-> (R)-3-Hydroxyhexanoyl-[acyl-carrier protein] + NADP+  (cytosol)
   Genes: WP_057789302.1 or WP_057790920.1 or WP_057794167.1 or WP_057795837.1 or WP_057796745.1 or WP_057796785.1

6. 3-hydroxyacyl-[acyl-carrier-protein] dehydratase (n-C6:0), EC 4.2.1.59
   (R)-3-Hydroxyhexanoyl-[acyl-carrier protein] -> H2O + Trans-Hex-2-enoyl-[acyl-carrier protein]  (cytosol)
   Genes: WP_057789197.1 or WP_057795913.1

7. Enoyl-[acyl-carrier-protein] reductase (NADH) (n-C6:0), EC 2.3.1.-
   H+ + NADH + Trans-Hex-2-enoyl-[acyl-carrier protein] -> Hexanoyl-ACP (n-C6:0ACP) + NAD+  (cytosol)
   Genes: WP_057793849.1

8. 3-oxoacyl-[acyl-carrier-protein] synthase (n-C8:0), EC 2.3.1.86
   H+ + Hexanoyl-ACP (n-C6:0ACP) + Malonyl-[acyl-carrier protein] -> 3-Oxooctanoyl-[acyl-carrier protein] + Acyl carrier protein + CO2  (cytosol)
   Genes: WP_057789252.1 or WP_057789465.1 or WP_057792210.1 or WP_057794155.1 or WP_057795905.1

9. 3-oxoacyl-[acyl-carrier-protein] reductase (n-C8:0), EC 2.3.1.86
   3-Oxooctanoyl-[acyl-carrier protein] + H+ + NADPH <-> (R)-3-Hydroxyoctanoyl-[acyl-carrier protein] + NADP+  (cytosol)
   Genes: WP_057789302.1 or WP_057790920.1 or WP_057794167.1 or WP_057795837.1 or WP_057796745.1 or WP_057796785.1

10. 3-hydroxyacyl-[acyl-carrier-protein] dehydratase (n-C8:0), EC 4.2.1.59
   (R)-3-Hydroxyoctanoyl-[acyl-carrier protein] -> H2O + Trans-Oct-2-enoyl-[acyl-carrier protein]  (cytosol)
   Genes: WP_057789197.1 or WP_057795913.1

11. Enoyl-[acyl-carrier-protein] reductase (NADH) (n-C8:0), EC 2.3.1.-
   H+ + NADH + Trans-Oct-2-enoyl-[acyl-carrier protein] -> NAD+ + Octanoyl-ACP (n-C8:0ACP)  (cytosol)
   Genes: WP_057793849.1

12. 3-oxoacyl-[acyl-carrier-protein] synthase (n-C10:0), EC 2.3.1.86
   H+ + Malonyl-[acyl-carrier protein] + Octanoyl-ACP (n-C8:0ACP) -> 3-Oxodecanoyl-[acyl-carrier protein] + Acyl carrier protein + CO2  (cytosol)
   Genes: WP_057789252.1 or WP_057789465.1 or WP_057792210.1 or WP_057794155.1 or WP_057795905.1

13. 3-oxoacyl-[acyl-carrier-protein] reductase (n-C10:0), EC 2.3.1.86
   3-Oxodecanoyl-[acyl-carrier protein] + H+ + NADPH <-> (R)-3-Hydroxydecanoyl-[acyl-carrier protein] + NADP+  (cytosol)
   Genes: WP_057789302.1 or WP_057790920.1 or WP_057794167.1 or WP_057795837.1 or WP_057796745.1 or WP_057796785.1

14. 3-hydroxyacyl-[acyl-carrier-protein] dehydratase (n-C10:0), EC 4.2.1.59
   (R)-3-Hydroxydecanoyl-[acyl-carrier protein] -> H2O + Trans-Dec-2-enoyl-[acyl-carrier protein]  (cytosol)
   Genes: WP_057789197.1 or WP_057795913.1

15. Enoyl-[acyl-carrier-protein] reductase (NADH) (n-C10:0), EC 2.3.1.-
   H+ + NADH + Trans-Dec-2-enoyl-[acyl-carrier protein] -> Decanoyl-ACP (n-C10:0ACP) + NAD+  (cytosol)
   Genes: WP_057793849.1

16. 3-oxoacyl-[acyl-carrier-protein] synthase (n-C12:0), EC 2.3.1.86
   Decanoyl-ACP (n-C10:0ACP) + H+ + Malonyl-[acyl-carrier protein] -> 3-Oxododecanoyl-[acyl-carrier protein] + Acyl carrier protein + CO2  (cytosol)
   Genes: WP_057789252.1 or WP_057789465.1 or WP_057792210.1 or WP_057794155.1 or WP_057795905.1

17. 3-oxoacyl-[acyl-carrier-protein] reductase (n-C12:0), EC 2.3.1.86
   3-Oxododecanoyl-[acyl-carrier protein] + H+ + NADPH <-> (R)-3-Hydroxydodecanoyl-[acyl-carrier protein] + NADP+  (cytosol)
   Genes: WP_057789302.1 or WP_057790920.1 or WP_057794167.1 or WP_057795837.1 or WP_057796745.1 or WP_057796785.1

18. 3-hydroxyacyl-[acyl-carrier-protein] dehydratase (n-C12:0), EC 4.2.1.59
   (R)-3-Hydroxydodecanoyl-[acyl-carrier protein] -> H2O + Trans-Dodec-2-enoyl-[acyl-carrier protein]  (cytosol)
   Genes: WP_057789197.1 or WP_057795913.1

19. Enoyl-[acyl-carrier-protein] reductase (NADH) (n-C12:0), EC 2.3.1.-
   H+ + NADH + Trans-Dodec-2-enoyl-[acyl-carrier protein] -> Dodecanoyl-ACP (n-C12:0ACP) + NAD+  (cytosol)
   Genes: WP_057793849.1

20. 3-oxoacyl-[acyl-carrier-protein] synthase (n-C14:0), EC 2.3.1.86
   Dodecanoyl-ACP (n-C12:0ACP) + H+ + Malonyl-[acyl-carrier protein] -> 3-Oxotetradecanoyl-[acyl-carrier protein] + Acyl carrier protein + CO2  (cytosol)
   Genes: WP_057789252.1 or WP_057789465.1 or WP_057792210.1 or WP_057794155.1 or WP_057795905.1

21. 3-oxoacyl-[acyl-carrier-protein] reductase (n-C14:0), EC 2.3.1.86
   3-Oxotetradecanoyl-[acyl-carrier protein] + H+ + NADPH <-> (R)-3-Hydroxytetradecanoyl-[acyl-carrier protein] + NADP+  (cytosol)
   Genes: WP_057789302.1 or WP_057790920.1 or WP_057794167.1 or WP_057795837.1 or WP_057796745.1 or WP_057796785.1

22. 3-hydroxyacyl-[acyl-carrier-protein] dehydratase (n-C14:0), EC 4.2.1.59
   (R)-3-Hydroxytetradecanoyl-[acyl-carrier protein] -> H2O + Trans-Tetradec-2-enoyl-[acyl-carrier protein]  (cytosol)
   Genes: WP_057789197.1 or WP_057795913.1

23. Enoyl-[acyl-carrier-protein] reductase (NADH) (n-C14:0), EC 2.3.1.-
   H+ + NADH + Trans-Tetradec-2-enoyl-[acyl-carrier protein] -> Myristoyl-ACP (n-C14:0ACP) + NAD+  (cytosol)
   Genes: WP_057793849.1

24. 3-oxoacyl-[acyl-carrier-protein] synthase (n-C16:0), EC 2.3.1.86
   H+ + Malonyl-[acyl-carrier protein] + Myristoyl-ACP (n-C14:0ACP) -> 3-Oxohexadecanoyl-[acyl-carrier protein] + Acyl carrier protein + CO2  (cytosol)
   Genes: WP_057789252.1 or WP_057789465.1 or WP_057792210.1 or WP_057794155.1 or WP_057795905.1

25. 3-oxoacyl-[acyl-carrier-protein] reductase (n-C16:0), EC 2.3.1.86
   3-Oxohexadecanoyl-[acyl-carrier protein] + H+ + NADPH <-> R-3-hydroxypalmitoyl-[acyl-carrier protein] + NADP+  (cytosol)
   Genes: WP_057789302.1 or WP_057790920.1 or WP_057794167.1 or WP_057795837.1 or WP_057796745.1 or WP_057796785.1

26. 3-hydroxyacyl-[acyl-carrier-protein] dehydratase (n-C16:0), EC 4.2.1.59
   R-3-hydroxypalmitoyl-[acyl-carrier protein] -> H2O + Trans-Hexadec-2-enoyl-[acyl-carrier protein]  (cytosol)
   Genes: WP_057789197.1 or WP_057795913.1

27. Enoyl-[acyl-carrier-protein] reductase (NADH) (n-C16:0), EC 1.3.1.9
   H+ + NADH + Trans-Hexadec-2-enoyl-[acyl-carrier protein] -> NAD+ + Palmitoyl-ACP (n-C16:0ACP)  (cytosol)
   Genes: WP_057793849.1

28. 3-oxoacyl-[acyl-carrier-protein] synthase (n-C18:0), EC 2.3.1.41
   H+ + Malonyl-[acyl-carrier protein] + Palmitoyl-ACP (n-C16:0ACP) -> 3-Oxooctadecanoyl-[acyl-carrier protein] + Acyl carrier protein + CO2  (cytosol)
   Genes: WP_057789252.1 or WP_057789465.1 or WP_057792210.1 or WP_057794155.1 or WP_057795905.1

29. 3-oxoacyl-[acyl-carrier-protein] reductase (n-C18:0), EC 1.1.1.100
   3-Oxooctadecanoyl-[acyl-carrier protein] + H+ + NADPH <-> (R)-3-Hydroxyoctadecanoyl-[acyl-carrier protein] + NADP+  (cytosol)
   Genes: WP_057789302.1 or WP_057790920.1 or WP_057794167.1 or WP_057795837.1 or WP_057796745.1 or WP_057796785.1

30. 3-hydroxyacyl-[acyl-carrier-protein] dehydratase (n-C18:0), EC 4.2.1.61
   (R)-3-Hydroxyoctadecanoyl-[acyl-carrier protein] -> H2O + Trans-octadec-2-enoyl-[acyl-carrier protein]  (cytosol)
   Genes: WP_057789197.1 or WP_057795913.1

31. Enoyl-[acyl-carrier-protein] reductase (NADH) (n-C18:0), EC 1.3.1.9
   H+ + NADH + Trans-octadec-2-enoyl-[acyl-carrier protein] -> NAD+ + Octadecanoyl-ACP (n-C18:0ACP)  (cytosol)
   Genes: WP_057793849.1

32. Enoyl-[acyl-carrier-protein] reductase (NADPH) (n-C18:0), EC 1.3.1.10
   H+ + NADPH + Trans-octadec-2-enoyl-[acyl-carrier protein] -> NADP+ + Octadecanoyl-ACP (n-C18:0ACP)  (cytosol)
   Genes: WP_057793849.1 or WP_057795903.1

33. Acyl-[acyl-carrier-protein] synthetase (n-C14:0), EC 6.2.1.20
   Acyl carrier protein + ATP + Tetradecanoate (n-C14:0) -> AMP + Myristoyl-ACP (n-C14:0ACP) + Diphosphate  (cytosol)
   Genes: WP_057791119.1

34. Acyl-[acyl-carrier-protein] synthetase  (n-C14:1), EC 6.2.1.20
   Acyl carrier protein + ATP + Tetradecenoate (n-C14:1) -> AMP + Diphosphate + Cis-tetradec-7-enoyl-[acyl-carrier protein] (n-C14:1)  (cytosol)
   Genes: WP_057791119.1

35. 3-oxoacyl-[acyl-carrier-protein] synthase (n-C16:1), EC 2.3.1.41
   H+ + Malonyl-[acyl-carrier protein] + Cis-tetradec-7-enoyl-[acyl-carrier protein] (n-C14:1) -> 3-oxo-cis-palm-9-eoyl-[acyl-carrier protein] + Acyl carrier protein + CO2  (cytosol)
   Genes: WP_057789252.1 or WP_057789465.1 or WP_057792210.1 or WP_057794155.1 or WP_057795905.1

36. 3-oxoacyl-[acyl-carrier-protein] reductase (n-C16:1), EC 1.1.1.100
   3-oxo-cis-palm-9-eoyl-[acyl-carrier protein] + H+ + NADPH -> (R)-3-hydroxy-cis-palm-9-eoyl-[acyl-carrier protein] + NADP+  (cytosol)
   Genes: WP_057789302.1 or WP_057790920.1 or WP_057794167.1 or WP_057795837.1 or WP_057796745.1 or WP_057796785.1

37. 3-hydroxyacyl-[acyl-carrier-protein] dehydratase (n-C16:1), EC 4.2.1.61
   (R)-3-hydroxy-cis-palm-9-eoyl-[acyl-carrier protein] -> H2O + Trans-3-cis-9-palmitoleoyl-[acyl-carrier protein]  (cytosol)
   Genes: WP_057789197.1 or WP_057795913.1

38. Enoyl-[acyl-carrier-protein] reductase (NADH) (n-C16:1), EC 1.3.1.9
   H+ + NADH + Trans-3-cis-9-palmitoleoyl-[acyl-carrier protein] -> Cis-hexadec-9-enoyl-[acyl-carrier protein] (n-C16:1) + NAD+  (cytosol)
   Genes: WP_057793849.1

39. 3-oxoacyl-[acyl-carrier-protein] synthase (n-C18:1), EC 2.3.1.179
   H+ + Cis-hexadec-9-enoyl-[acyl-carrier protein] (n-C16:1) + Malonyl-[acyl-carrier protein] -> 3-oxo-cis-vacc-11-enoyl-[acyl-carrier protein] + Acyl carrier protein + CO2  (cytosol)
   Genes: WP_057789252.1 or WP_057789465.1 or WP_057792210.1 or WP_057794155.1 or WP_057795905.1

40. 3-oxoacyl-[acyl-carrier-protein] reductase (n-C18:1), EC 1.1.1.100
   3-oxo-cis-vacc-11-enoyl-[acyl-carrier protein] + H+ + NADPH -> (R)-3-hydroxy-cis-vacc-11-enoyl-[acyl-carrier protein] + NADP+  (cytosol)
   Genes: WP_057789302.1 or WP_057790920.1 or WP_057794167.1 or WP_057795837.1 or WP_057796745.1 or WP_057796785.1

41. 3-hydroxyacyl-[acyl-carrier-protein] dehydratase (n-C18:1), EC 4.2.1.61
   (R)-3-hydroxy-cis-vacc-11-enoyl-[acyl-carrier protein] -> H2O + Trans-3-cis-11-vacceoyl-[acyl-carrier protein]  (cytosol)
   Genes: WP_057789197.1 or WP_057795913.1

42. Enoyl-[acyl-carrier-protein] reductase (NADH) (n-C18:1), EC 1.3.1.9
   H+ + NADH + Trans-3-cis-11-vacceoyl-[acyl-carrier protein] -> NAD+ + Cis-octadec-11-enoyl-[acyl-carrier protein] (n-C18:1)  (cytosol)
   Genes: WP_057793849.1

43. Enoyl-[acyl-carrier-protein] reductase (NADPH) (n-C18:1), EC 1.3.1.10
   H+ + NADPH + Trans-3-cis-11-vacceoyl-[acyl-carrier protein] -> NADP+ + Cis-octadec-11-enoyl-[acyl-carrier protein] (n-C18:1)  (cytosol)
   Genes: WP_057793849.1 or WP_057795903.1

44. Acyl-[acyl-carrier-protein] synthetase  (n-C16:0), EC 6.2.1.20
   Acyl carrier protein + ATP + Hexadecanoate (n-C16:0) -> AMP + Palmitoyl-ACP (n-C16:0ACP) + Diphosphate  (cytosol)
   Genes: WP_057791119.1

45. Acyl-[acyl-carrier-protein] synthetase  (n-C16:1)
   Acyl carrier protein + ATP + Hexadecenoate (n-C16:1) -> AMP + Cis-hexadec-9-enoyl-[acyl-carrier protein] (n-C16:1) + Diphosphate  (cytosol)
   Genes: WP_057791119.1

46. Acyl-[acyl-carrier-protein] synthetase  (n-C18:1)
   Acyl carrier protein + ATP + Octadecenoate (n-C18:1) -> AMP + Cis-octadec-11-enoyl-[acyl-carrier protein] (n-C18:1) + Diphosphate  (cytosol)
   Genes: WP_057791119.1

47. Acyl-[acyl-carrier-protein] synthetase  (n-C18:0), EC 6.2.1.20
   Acyl carrier protein + ATP + Octadecanoate (n-C18:0) -> AMP + Octadecanoyl-ACP (n-C18:0ACP) + Diphosphate  (cytosol)
   Genes: WP_057791119.1

48. Acyl-[acyl-carrier-protein] synthetase  (n-C12:0), EC 6.2.1.
   Acyl carrier protein + ATP + Dodecanoate (n-C12:0) -> AMP + Dodecanoyl-ACP (n-C12:0ACP) + Diphosphate  (cytosol)
   Genes: WP_057791119.1

49. Acyl-[acyl-carrier-protein] synthetase  (n-C8:0), EC 6.2.1.
   Acyl carrier protein + ATP + Octanoate (n-C8:0) -> AMP + Octanoyl-ACP (n-C8:0ACP) + Diphosphate  (cytosol)
   Genes: WP_057791119.1

50. Enoyl-[acyl-carrier-protein] reductase (NADPH) (n-C16:1), EC 1.3.1.10
   H+ + NADPH + Trans-3-cis-9-palmitoleoyl-[acyl-carrier protein] -> Cis-hexadec-9-enoyl-[acyl-carrier protein] (n-C16:1) + NADP+  (cytosol)
   Genes: WP_057793849.1 or WP_057795903.1

51. Enoyl-[acyl-carrier-protein] reductase (NADPH) (n-C16:0), EC 1.3.1.10
   H+ + NADPH + Trans-Hexadec-2-enoyl-[acyl-carrier protein] -> NADP+ + Palmitoyl-ACP (n-C16:0ACP)  (cytosol)
   Genes: WP_057793849.1 or WP_057795903.1

52. Enoyl-[acyl-carrier-protein] reductase (NADPH) (n-C14:0), EC 2.3.1.86
   H+ + NADPH + Trans-Tetradec-2-enoyl-[acyl-carrier protein] -> Myristoyl-ACP (n-C14:0ACP) + NADP+  (cytosol)
   Genes: WP_057793849.1 or WP_057795903.1

53. Enoyl-[acyl-carrier-protein] reductase (NADPH) (n-C12:0), EC 2.3.1.86
   H+ + NADPH + Trans-Dodec-2-enoyl-[acyl-carrier protein] -> Dodecanoyl-ACP (n-C12:0ACP) + NADP+  (cytosol)
   Genes: WP_057793849.1 or WP_057795903.1

54. Enoyl-[acyl-carrier-protein] reductase (NADPH) (n-C10:0), EC 2.3.1.86
   H+ + NADPH + Trans-Dec-2-enoyl-[acyl-carrier protein] -> Decanoyl-ACP (n-C10:0ACP) + NADP+  (cytosol)
   Genes: WP_057793849.1 or WP_057795903.1

55. Trans-2-decenoyl-ACP isomerase
   Trans-Dec-2-enoyl-[acyl-carrier protein] <-> Cis-dec-3-enoyl-[acyl-carrier protein] (n-C10:1)  (cytosol)
   Genes: WP_057789197.1 or WP_057795913.1

56. 3-oxoacyl-[acyl-carrier-protein] synthase (n-C12:1), EC 2.3.1.41
   Cis-dec-3-enoyl-[acyl-carrier protein] (n-C10:1) + H+ + Malonyl-[acyl-carrier protein] -> 3-oxo-cis-dodec-5-enoyl-[acyl-carrier protein] + Acyl carrier protein + CO2  (cytosol)
   Genes: WP_057789252.1 or WP_057789465.1 or WP_057792210.1 or WP_057794155.1 or WP_057795905.1

57. 3-oxoacyl-[acyl-carrier-protein] reductase (n-C12:1), EC 1.1.1.100
   3-oxo-cis-dodec-5-enoyl-[acyl-carrier protein] + H+ + NADPH -> (R)-3-hydroxy-cis-dodec-5-enoyl-[acyl-carrier protein] + NADP+  (cytosol)
   Genes: WP_057789302.1 or WP_057790920.1 or WP_057794167.1 or WP_057795837.1 or WP_057796745.1 or WP_057796785.1

58. 3-hydroxyacyl-[acyl-carrier-protein] dehydratase (n-C12:1), EC 4.2.1.61
   (R)-3-hydroxy-cis-dodec-5-enoyl-[acyl-carrier protein] -> H2O + Trans-3-cis-5-dodecenoyl-[acyl-carrier protein]  (cytosol)
   Genes: WP_057789197.1 or WP_057795913.1

59. Enoyl-[acyl-carrier-protein] reductase (NADH) (n-C12:1), EC 1.3.1.9
   H+ + NADH + Trans-3-cis-5-dodecenoyl-[acyl-carrier protein] -> Cis-dodec-5-enoyl-[acyl-carrier protein] (n-C12:1) + NAD+  (cytosol)
   Genes: WP_057793849.1

60. 3-oxoacyl-[acyl-carrier-protein] synthase (n-C14:1), EC 2.3.1.41
   Cis-dodec-5-enoyl-[acyl-carrier protein] (n-C12:1) + H+ + Malonyl-[acyl-carrier protein] -> 3-oxo-cis-myristol-7-eoyl-[acyl-carrier protein] + Acyl carrier protein + CO2  (cytosol)
   Genes: WP_057789252.1 or WP_057789465.1 or WP_057792210.1 or WP_057794155.1 or WP_057795905.1

61. 3-oxoacyl-[acyl-carrier-protein] reductase (n-C14:1), EC 1.1.1.100
   3-oxo-cis-myristol-7-eoyl-[acyl-carrier protein] + H+ + NADPH -> (R)-3-hydroxy-cis-myristol-7-eoyl-[acyl-carrier protein] + NADP+  (cytosol)
   Genes: WP_057789302.1 or WP_057790920.1 or WP_057794167.1 or WP_057795837.1 or WP_057796745.1 or WP_057796785.1

62. 3-hydroxyacyl-[acyl-carrier-protein] dehydratase (n-C14:1), EC 4.2.1.61
   (R)-3-hydroxy-cis-myristol-7-eoyl-[acyl-carrier protein] -> H2O + Trans-3-cis-7-myristoleoyl-[acyl-carrier protein]  (cytosol)
   Genes: WP_057789197.1 or WP_057795913.1

63. Enoyl-[acyl-carrier-protein] reductase (NADH) (n-C14:1), EC 1.3.1.9
   H+ + NADH + Trans-3-cis-7-myristoleoyl-[acyl-carrier protein] -> NAD+ + Cis-tetradec-7-enoyl-[acyl-carrier protein] (n-C14:1)  (cytosol)
   Genes: WP_057793849.1

64. Enoyl-[acyl-carrier-protein] reductase (NADPH) (n-C14:1), EC 1.3.1.10
   H+ + NADPH + Trans-3-cis-7-myristoleoyl-[acyl-carrier protein] -> NADP+ + Cis-tetradec-7-enoyl-[acyl-carrier protein] (n-C14:1)  (cytosol)
   Genes: WP_057793849.1 or WP_057795903.1

65. Enoyl-[acyl-carrier-protein] reductase (NADPH) (n-C12:1), EC 1.3.1.10
   H+ + NADPH + Trans-3-cis-5-dodecenoyl-[acyl-carrier protein] -> Cis-dodec-5-enoyl-[acyl-carrier protein] (n-C12:1) + NADP+  (cytosol)
   Genes: WP_057793849.1 or WP_057795903.1

66. Enoyl-[acyl-carrier-protein] reductase (NADPH) (n-C8:0), EC 2.3.1.86
   H+ + NADPH + Trans-Oct-2-enoyl-[acyl-carrier protein] -> NADP+ + Octanoyl-ACP (n-C8:0ACP)  (cytosol)
   Genes: WP_057793849.1 or WP_057795903.1

67. Enoyl-[acyl-carrier-protein] reductase (NADPH) (n-C6:0), EC 2.3.1.86
   H+ + NADPH + Trans-Hex-2-enoyl-[acyl-carrier protein] -> Hexanoyl-ACP (n-C6:0ACP) + NADP+  (cytosol)
   Genes: WP_057793849.1 or WP_057795903.1

68. Enoyl-[acyl-carrier-protein] reductase (NADPH) (n-C4:0), EC 2.3.1.86
   But-2-enoyl-[acyl-carrier protein] + H+ + NADPH -> Butyryl-ACP (n-C4:0ACP) + NADP+  (cytosol)
   Genes: WP_057793849.1 or WP_057795903.1

69. D-alanine-D-alanine ligase (reversible), EC 6.3.2.4
   2 D-Alanine + ATP <-> ADP + D-Alanyl-D-alanine + H+ + Phosphate  (cytosol)
   Genes: WP_057789971.1

70. UDP-N-acetylmuramoyl-L-alanyl-D-glutamyl-meso-2,6-diaminopimeloyl-D-alanyl-D-alanine synthetase, EC 6.3.2.10
   D-Alanyl-D-alanine + ATP + UDP-N-acetylmuramoyl-L-alanyl-D-gamma-glutamyl-meso-2,6-diaminopimelate -> ADP + H+ + Phosphate + UDP-N-acetylmuramoyl-L-alanyl-D-glutamyl-meso-2,6-diaminopimeloyl-D-alanyl-D-alanine  (cytosol)
   Genes: WP_057789998.1

71. Phospho-N-acetylmuramoyl-pentapeptide-transferase (meso-2,6-diaminopimelate), EC 2.7.8.13
   Undecaprenyl phosphate + UDP-N-acetylmuramoyl-L-alanyl-D-glutamyl-meso-2,6-diaminopimeloyl-D-alanyl-D-alanine -> Undecaprenyl-diphospho-N-acetylmuramoyl-L-alanyl-D-glutamyl-meso-2,6-diaminopimeloyl-D-alanyl-D-alanine + UMP  (cytosol)
   Genes: WP_057789996.1

72. UDP-N-acetylglucosamine-N-acetylmuramyl-(pentapeptide)pyrophosphoryl-undecaprenol N-acetylglucosamine transferase, EC 2.4.1.227
   UDP-N-acetyl-D-glucosamine + Undecaprenyl-diphospho-N-acetylmuramoyl-L-alanyl-D-glutamyl-meso-2,6-diaminopimeloyl-D-alanyl-D-alanine -> H+ + Undecaprenyl-diphospho-N-acetylmuramoyl-(N-acetylglucosamine)-L-ala-D-glu-meso-2,6-diaminopimeloyl-D-ala-D-ala + UDP  (cytosol)
   Genes: WP_057789981.1

73. Fatty-acid-CoA ligase (decanoate transport via vectoral Co-A coupling)
   ATP [cytosol] + CoA [cytosol] + Decanoate (n-C10:0) [periplasm] + H+ [periplasm] -> AMP [cytosol] + Decanoyl-CoA (n-C10:0CoA) [cytosol] + H+ [cytosol] + Diphosphate [cytosol]
   Genes: WP_057789920.1 or WP_057791072.1 or WP_057794823.1 or WP_057795863.1 or WP_057796943.1

74. Fatty-acid-CoA ligase (dodecanoate transport via vectoral Co-A coupling)
   ATP [cytosol] + CoA [cytosol] + Dodecanoate (n-C12:0) [periplasm] + H+ [periplasm] -> AMP [cytosol] + Dodecanoyl-CoA (n-C12:0CoA) [cytosol] + H+ [cytosol] + Diphosphate [cytosol]
   Genes: WP_057789920.1 or WP_057791072.1 or WP_057794823.1 or WP_057795863.1 or WP_057796943.1

75. Fatty-acid-CoA ligase (tetradecanoate transport via vectoral Co-A coupling)
   ATP [cytosol] + CoA [cytosol] + H+ [periplasm] + Tetradecanoate (n-C14:0) [periplasm] -> AMP [cytosol] + H+ [cytosol] + Diphosphate [cytosol] + Tetradecanoyl-CoA (n-C14:0CoA) [cytosol]
   Genes: WP_057789920.1 or WP_057791072.1 or WP_057794823.1 or WP_057795863.1 or WP_057796943.1

76. Fatty-acid-CoA ligase (tetradecenoate transport via vectoral Co-A coupling)
   ATP [cytosol] + CoA [cytosol] + H+ [periplasm] + Tetradecenoate (n-C14:1) [periplasm] -> AMP [cytosol] + H+ [cytosol] + Diphosphate [cytosol] + Tetradecenoyl-CoA (n-C14:1CoA) [cytosol]
   Genes: WP_057791072.1 or WP_057794823.1 or WP_057795863.1 or WP_057796943.1

77. Fatty-acid-CoA ligase (hexadecanoate transport via vectoral Co-A coupling)
   ATP [cytosol] + CoA [cytosol] + H+ [periplasm] + Hexadecanoate (n-C16:0) [periplasm] -> AMP [cytosol] + H+ [cytosol] + Palmitoyl-CoA (n-C16:0CoA) [cytosol] + Diphosphate [cytosol]
   Genes: WP_057789920.1 or WP_057791072.1 or WP_057794823.1 or WP_057795863.1 or WP_057796943.1

78. Fatty-acid-CoA ligase (hexadecenoate transport via vectoral Co-A coupling)
   ATP [cytosol] + CoA [cytosol] + H+ [periplasm] + Hexadecenoate (n-C16:1) [periplasm] -> AMP [cytosol] + H+ [cytosol] + Hexadecenoyl-CoA (n-C16:1CoA) [cytosol] + Diphosphate [cytosol]
   Genes: WP_057791072.1 or WP_057794823.1 or WP_057795863.1 or WP_057796943.1

79. Fatty-acid-CoA ligase (octadecanoate transport via vectoral Co-A coupling)
   ATP [cytosol] + CoA [cytosol] + H+ [periplasm] + Octadecanoate (n-C18:0) [periplasm] -> AMP [cytosol] + H+ [cytosol] + Diphosphate [cytosol] + Stearoyl-CoA (n-C18:0CoA) [cytosol]
   Genes: WP_057791072.1 or WP_057794823.1 or WP_057795863.1 or WP_057796943.1

80. Fatty-acid-CoA ligase (octadecenoate transport via vectoral Co-A coupling)
   ATP [cytosol] + CoA [cytosol] + H+ [periplasm] + Octadecenoate (n-C18:1) [periplasm] -> AMP [cytosol] + H+ [cytosol] + Octadecenoyl-CoA (n-C18:1CoA) [cytosol] + Diphosphate [cytosol]
   Genes: WP_057791072.1 or WP_057794823.1 or WP_057795863.1 or WP_057796943.1

81. Fatty-acid-CoA ligase (hexanoate transport via vectoral Co-A coupling)
   ATP [cytosol] + CoA [cytosol] + H+ [periplasm] + Hexanoate (n-C6:0) [periplasm] -> AMP [cytosol] + H+ [cytosol] + Hexanoyl-CoA (n-C6:0CoA) [cytosol] + Diphosphate [cytosol]
   Genes: WP_057789920.1 or WP_057791072.1 or WP_057794823.1 or WP_057795863.1 or WP_057796943.1

82. Fatty-acid-CoA ligase (octanoate transport via vectoral Co-A coupling)
   ATP [cytosol] + CoA [cytosol] + H+ [periplasm] + Octanoate (n-C8:0) [periplasm] -> AMP [cytosol] + H+ [cytosol] + Octanoyl-CoA (n-C8:0CoA) [cytosol] + Diphosphate [cytosol]
   Genes: WP_057789920.1 or WP_057791072.1 or WP_057794823.1 or WP_057795863.1 or WP_057796943.1

83. Fatty-acid-CoA thioesterase (octanoate)
   H2O + Octanoyl-CoA (n-C8:0CoA) -> CoA + H+ + Octanoate (n-C8:0)  (cytosol)

84. Glucosamine-1-phosphate N-acetyltransferase, EC 2.3.1.157
   Acetyl-CoA + D-Glucosamine 1-phosphate -> N-Acetyl-D-glucosamine 1-phosphate + CoA + H+  (cytosol)
   Genes: WP_057789929.1

85. UDP-N-acetylglucosamine diphosphorylase, EC 2.7.7.23
   N-Acetyl-D-glucosamine 1-phosphate + H+ + UTP -> Diphosphate + UDP-N-acetyl-D-glucosamine  (cytosol)
   Genes: WP_057789929.1

86. UDP-N-acetylglucosamine 1-carboxyvinyltransferase, EC 2.5.1.7
   Phosphoenolpyruvate + UDP-N-acetyl-D-glucosamine -> Phosphate + UDP-N-acetyl-3-O-(1-carboxyvinyl)-D-glucosamine  (cytosol)
   Genes: WP_057792033.1

87. UDP-N-acetylenolpyruvoylglucosamine reductase, EC 1.3.1.98
   H+ + NADPH + UDP-N-acetyl-3-O-(1-carboxyvinyl)-D-glucosamine -> NADP+ + UDP-N-acetylmuramate  (cytosol)
   Genes: WP_057789973.1

88. UDP-N-acetylmuramoyl-L-alanine synthetase, EC 6.3.2.8
   L-Alanine + ATP + UDP-N-acetylmuramate -> ADP + H+ + Phosphate + UDP-N-acetylmuramoyl-L-alanine  (cytosol)
   Genes: WP_057789979.1

89. UDP-N-acetylmuramoyl-L-alanyl-D-glutamate synthetase, EC 6.3.2.9
   ATP + D-Glutamate + UDP-N-acetylmuramoyl-L-alanine -> ADP + H+ + Phosphate + UDP-N-acetylmuramoyl-L-alanyl-D-glutamate  (cytosol)
   Genes: WP_057789990.1

90. UDP-N-acetylmuramoyl-L-alanyl-D-glutamyl-meso-2,6-diaminopimelate synthetase, EC 6.3.2.13
   Meso-2,6-Diaminoheptanedioate + ATP + UDP-N-acetylmuramoyl-L-alanyl-D-glutamate -> ADP + H+ + Phosphate + UDP-N-acetylmuramoyl-L-alanyl-D-gamma-glutamyl-meso-2,6-diaminopimelate  (cytosol)
   Genes: WP_057789999.1

91. Alpha-D-glucose cytidylyltransferase, EC 2.7.7.33
   CTP + D-Glucose 1-phosphate + H+ <-> Diphosphate + CDP-glucose  (cytosol)

92. CDP glucose 4 6 dehydratase, EC 4.2.1.45
   CDP-glucose -> H2O + CDP-4-dehydro-6-deoxy-D-glucose  (cytosol)

93. CDP 4 dehydro 6 deoxyglucose reductase
   H+ + NADH + CDP-4-dehydro-6-deoxy-D-glucose -> H2O + NAD+ + CDP-4-dehydro-3-6-dideoxy-D-glucose  (cytosol)

94. CDP abequose synthase
   H+ + NADH + CDP-4-dehydro-3-6-dideoxy-D-glucose -> NAD+ + CDP-abequose  (cytosol)

95. Glucose-1-phosphate thymidylyltransferase, EC 2.7.7.24
   DTTP + D-Glucose 1-phosphate + H+ -> DTDPglucose + Diphosphate  (cytosol)
   Genes: WP_057790727.1

96. DTDPglucose 4,6-dehydratase, EC 4.2.1.46
   DTDPglucose -> DTDP-4-dehydro-6-deoxy-D-glucose + H2O  (cytosol)
   Genes: WP_057790735.1 or WP_057790751.1

97. DTDP-4-dehydrorhamnose 3,5-epimerase, EC 5.1.3.13
   DTDP-4-dehydro-6-deoxy-D-glucose -> DTDP-4-dehydro-6-deoxy-L-mannose  (cytosol)
   Genes: WP_057790737.1

98. DTDP-4-dehydrorhamnose reductase, EC 1.1.1.133
   DTDP-4-dehydro-6-deoxy-L-mannose + H+ + NADPH -> DTDP-L-rhamnose + NADP+  (cytosol)
   Genes: WP_057790731.1

99. UTP-glucose-1-phosphate uridylyltransferase (irreversible), EC 2.7.7.9
   D-Glucose 1-phosphate + H+ + UTP -> Diphosphate + UDPglucose  (cytosol)
   Genes: WP_057795452.1

100. UDPglucose 6-dehydrogenase, EC 1.1.1.22
   H2O + 2 NAD+ + UDPglucose -> 3 H+ + 2 NADH + UDP-D-glucuronate  (cytosol)
   Genes: WP_057791777.1

101. Glutamine-fructose-6-phosphate transaminase, EC 2.6.1.16
   D-Fructose 6-phosphate + L-Glutamine -> D-Glucosamine 6-phosphate + L-Glutamate  (cytosol)
   Genes: WP_057789930.1 or WP_057793917.1

102. Phosphoglucosamine mutase, EC 5.4.2.10
   D-Glucosamine 1-phosphate <-> D-Glucosamine 6-phosphate  (cytosol)
   Genes: WP_057791775.1

103. Glutamate racemase, EC 5.1.1.3
   D-Glutamate <-> L-Glutamate  (cytosol)
   Genes: WP_057793891.1

104. Myo-inositol 1-phosphatase, EC 3.1.3.25
   H2O + 1D-myo-Inositol 1-phosphate -> Myo-Inositol + Phosphate  (cytosol)
   Genes: WP_057792638.1 or WP_057793493.1 or WP_082631171.1

105. O-antigen Acetyl-Transferase
   Acetyl-CoA + Undecaprenyl diphosphate galactose-rhamnose-mannose-abequose -> CoA + Undecaprenyl diphosphate galactose-rhamnose-mannose-abequose-acetyl  (cytosol)

106. Undecaprenyl-diphosphatase
   H2O + Undecaprenyl diphosphate -> H+ + Phosphate + Undecaprenyl phosphate  (cytosol)
   Genes: WP_057790416.1

107. Undecaprenyl-diphosphatase (periplasm)
   H2O + Undecaprenyl diphosphate -> H+ + Phosphate + Undecaprenyl phosphate  (extracellular space)
   Genes: WP_057790416.1

108. GDP-mannose phyrophosphatase, EC 3.6.1.21
   GDP-D-mannose + H2O -> GMP + 2 H+ + D-Mannose 1-phosphate  (cytosol)

109. Mannose-1-phosphate guanylyltransferase (GDP), EC 2.7.7.22
   GDP + H+ + D-Mannose 1-phosphate -> GDP-D-mannose + Phosphate  (cytosol)
   Genes: WP_057791258.1

Genes: WP_057789197.1, WP_057795913.1, WP_057789302.1, WP_057790920.1, WP_057794167.1, WP_057795837.1, WP_057796745.1, WP_057796785.1, WP_057789252.1, WP_057789465.1, WP_057792210.1, WP_057794155.1, WP_057795905.1, WP_057791119.1, WP_057789971.1, WP_057793849.1, WP_057795903.1, WP_057789920.1, WP_057791072.1, WP_057794823.1, WP_057795863.1, WP_057796943.1, WP_057789929.1, WP_057790727.1, WP_057795452.1, WP_057789930.1, WP_057793917.1, WP_057793891.1, WP_057791258.1, WP_057792638.1, WP_057793493.1, WP_082631171.1, WP_057789996.1, WP_057791775.1, WP_057790737.1, WP_057790731.1, WP_057790735.1, WP_057790751.1, WP_057789999.1, WP_057792033.1, WP_057789981.1, WP_057789990.1, WP_057789979.1, WP_057789973.1, WP_057790416.1, WP_057791777.1, WP_057789998.1

Subsystem: Cell Envelope Biosynthesis